L-homocysteine biosynthesis in Kribbella albertanoniae

Class: Amino-acid biosynthesis. Proteins placed by automatic annotation (unreviewed entries).

Sub-pathway: L-homocysteine from S-adenosyl-L-homocysteine
Step 1 of 1: adenosylhomocysteinase (EC 3.13.2.1). Genes: ahcY (E1261_41755, A0A4R4P275)
  S-adenosyl-L-homocysteine + H2O = L-homocysteine + adenosine [RHEA:21708]
